Vitamin B12 metabolism in Vibrio parahaemolyticus PCV08 7
Subsystem of AGORA2 Vibrio parahaemolyticus PCV08 7, a genome-scale metabolic model of Vibrio parahaemolyticus PCV08 7, version 2.01. It holds 17 reactions and 25 genes.

- ATP + Cobinamide + H+ <=> Adenosyl cobinamide + triphosphate(5-) in the cytosol. Cobinamide adenyltransferase (EC 2.5.1.17), encoded by VPPCV08_RS0115275 or VPPCV08_RS0119315.
- Adenosyl cobinamide + ATP => Adenosyl cobinamide phosphate + ADP + H+ in the cytosol. Adenosyl cobinamide kinase (EC 2.7.1.156), encoded by VPPCV08_RS0105675 or (WP_023584457.1 or VPPCV08_RS0107435).
- Adenosyl cobinamide phosphate + GTP + H+ => Adenosine-GDP-cobinamide + Diphosphate in the cytosol. Adenosyl cobinamide phosphate guanyltransferase (EC 2.7.1.156), encoded by 1276919.3.1129_35.peg.
- Adenosine-GDP-cobinamide + N1-(alpha-D-ribosyl)-5,6-dimethylbenzimidazole => Adenosylcobalamin + GMP + H+ in the cytosol. Adenosylcobalamin 5-phosphate synthase (EC 3.1.3.73), encoded by 1276919.3.1130_37.peg.
- Adenosyl cobinamide + GTP => Adenosyl cobinamide phosphate + GDP + H+ in the cytosol. Adenosyl cobinamide kinase (GTP) (EC 2.7.1.156), encoded by VPPCV08_RS0105675 or (VPPCV08_RS0107435 or WP_023584457.1).
- ATP + Co2+ + H2O + Hydrogenobyrinate a,c diamide => ADP + Cob(II)yrinate a,c diamide + 3 H+ + phosphate in the cytosol. cobaltochelatase (EC 6.6.1.2), encoded by 1276919.3.672_44.peg.
- 2 S-Adenosyl-L-methionine + Coproporphyrinogen III => 2 CO2 + 2 5-Deoxyadenosine + 2 L-methionine + Protoporphyrinogen IX in the cytosol. Oxygen Independent coproporphyrinogen-III oxidase (EC 1.3.99.22), encoded by VPPCV08_RS0100850.
- 3 Fumarate + Protoporphyrinogen IX => Protoporphyrin + 3 Succinate in the cytosol. protoporphyrinogen oxidase (anaerobic) (EC 1.3.3.4), encoded by VPPCV08_RS0116375.
- ATP + Cob(I)yrinate a,c diamide + H+ => Adenosyl cobyrinate diamide + triphosphate(5-) in the cytosol. cob(I)yrinic acid a,c-diamide adenosyltransferase (EC 2.5.1.17), encoded by 1276919.3.3045_29.peg or 1276919.3.3838_29.peg.
- Adenosyl cobyrinate diamide + 4 ATP + 4 L-glutamine + 4 H2O => adenosyl-cobyric acid + 4 ADP + 4 L-glutamate + 4 H+ + 4 phosphate in the cytosol. adenosylcobyric acid synthase (glutamine-hydrolysing) (EC 6.3.5.10), encoded by 1276919.3.2789.peg.
- adenosyl-cobyric acid + 1-Aminopropan-2-ol + ATP => Adenosyl cobinamide + ADP + H+ + phosphate in the cytosol. adenosylcobinamide-phosphate synthase (EC 6.3.1.10), encoded by 1276919.3.3325.peg.
- adenosyl-cobyric acid + D-1-Aminopropan-2-ol O-phosphate + ATP => Adenosyl cobinamide phosphate + ADP + H+ + phosphate in the cytosol. adenosylcobinamide-phosphate synthase (EC 6.3.1.10), encoded by 1276919.3.2379_33.peg.
- N1-(5-Phospho-alpha-D-ribosyl)-5,6-dimethylbenzimidazole + H2O => phosphate + N1-(alpha-D-ribosyl)-5,6-dimethylbenzimidazole in the cytosol. alpha-ribazole 5-phosphate phosphatase (EC 3.1.3.-), encoded by VPPCV08_RS0105670.
- S-Adenosyl-L-methionine + Uroporphyrinogen III <=> S-Adenosyl-L-homocysteine + H+ + Precorrin 1 in the cytosol. S adenosyl L methionine uroporphyrinogen III C methyltransferase, encoded by VPPCV08_RS0113530 or VPPCV08_RS0112655 or VPPCV08_RS0113170.
- S-Adenosyl-L-methionine + Precorrin 1 <=> S-Adenosyl-L-homocysteine + dihydrosirohydrochlorin in the cytosol. S adenosyl L methionine precorrin 1 C methyltransferase, encoded by VPPCV08_RS0113530 or VPPCV08_RS0112655 or VPPCV08_RS0113170.
- dihydrosirohydrochlorin + NAD+ => H+ + NADH + sirohydrochlorin in the cytosol. sirohydrochlorin dehydrogenase (NAD) (EC 1.3.1.76, 2.1.1.107), encoded by 1276919.3.2533_2.peg or 1276919.3.2632_2.peg or 1276919.3.2699_2.peg or 1276919.3.4355_1.peg or 1276919.3.492_2.peg.
- Fe2+ + sirohydrochlorin => 3 H+ + Siroheme in the cytosol. sirohydrochlorin ferrochelatase (EC 2.1.1.107, 1.3.1.76, 4.99.1.4), encoded by VPPCV08_RS0122105.

Genes: 1276919.3.1129_35.peg, 1276919.3.3325.peg, 1276919.3.2379_33.peg, 1276919.3.2789.peg, VPPCV08_RS0105675, WP_023584457.1, VPPCV08_RS0107435, 1276919.3.1130_37.peg, VPPCV08_RS0115275, VPPCV08_RS0119315, 1276919.3.672_44.peg, VPPCV08_RS0100850, 1276919.3.3045_29.peg, 1276919.3.3838_29.peg, VPPCV08_RS0113530, VPPCV08_RS0112655, VPPCV08_RS0113170, VPPCV08_RS0116375, VPPCV08_RS0105670, 1276919.3.2533_2.peg, 1276919.3.2632_2.peg, 1276919.3.2699_2.peg, 1276919.3.4355_1.peg, 1276919.3.492_2.peg, VPPCV08_RS0122105